Organism: Bdellovibrio bacteriovorus HD100, genome GCF_000196175.1 (Bdellovibrionota); 5 of 5 orthologous groups of one pathway present.

- GcvP1, Glycine cleavage system protein P (pyridoxal-binding), N-terminal domain (COG0403; EC 1.4.4.2): BD_RS03165 (WP_011163253.1, 958 aa)
  N(6)-[(R)-lipoyl]-L-lysyl-[glycine-cleavage complex H protein] + glycine + H(+) = N(6)-[(R)-S(8)-aminomethyldihydrolipoyl]-L-lysyl-[glycine-cleavage complex H protein] + CO2
- GcvP2, Glycine cleavage system protein P (pyridoxal-binding), C-terminal domain (COG1003; EC 1.4.4.2): BD_RS03165 (WP_011163253.1, 958 aa)
  N(6)-[(R)-lipoyl]-L-lysyl-[glycine-cleavage complex H protein] + glycine + H(+) = N(6)-[(R)-S(8)-aminomethyldihydrolipoyl]-L-lysyl-[glycine-cleavage complex H protein] + CO2
- GcvT, Glycine cleavage system protein T (aminomethyltransferase) (COG0404; EC 2.1.2.10): BD_RS03130 (WP_011163246.1, 360 aa)
  N(6)-[(R)-S(8)-aminomethyldihydrolipoyl]-L-lysyl-[protein] + (6S)-5,6,7,8-tetrahydrofolate = N(6)-[(R)-dihydrolipoyl]-L-lysyl-[protein] + (6R)-5,10-methylene-5,6,7,8-tetrahydrofolate + NH4(+)
- GcvH, Glycine cleavage system protein H (lipoate-binding) (COG0509): BD_RS01230 (WP_011162865.1, 138 aa), BD_RS03125 (WP_011163245.1, 129 aa)
- Lpd, Dihydrolipoyl dehydrogenase (COG1249; EC 1.8.1.4): BD_RS03560 (WP_011163332.1, 473 aa), BD_RS12500 (WP_011165123.1, 469 aa)
  N(6)-[(R)-dihydrolipoyl]-L-lysyl-[protein] + NAD(+) = N(6)-[(R)-lipoyl]-L-lysyl-[protein] + NADH + H(+)

Pathway or system: Glycine cleavage.
